S-adenosylmethioninamine biosynthesis in Plasticicumulans acidivorans

Class: Amine and polyamine biosynthesis. Proteins placed by automatic annotation (unreviewed entries).

Sub-pathway: S-adenosylmethioninamine from S-adenosyl-L-methionine
Step 1 of 1: adenosylmethionine decarboxylase (EC 4.1.1.50). Genes: speD (C7443_102286, A0A317MYD8)
  S-adenosyl-L-methionine + H(+) = S-adenosyl 3-(methylsulfanyl)propylamine + CO2 [RHEA:15981]
